Methylamine degradation in Kitasatospora xanthocidica

Class: One-carbon metabolism. Proteins placed by automatic annotation (unreviewed entries).

Other members. Genes: DR950_15840 (A0A372ZUI6), DR950_34100 (A0A373A6M1)
